ABC transporters - Dietzia timorensis
KEGG pathway dtm02010
Organism: Dietzia timorensis (Prokaryotes > Bacteria > Actinomycetota > Dietzia)
Genes are placed on KEGG's reference pathway by orthology. The organism may not use every step.
Class: Environmental Information Processing > Membrane transport

Interactions and regulation (reference wiring, genes placed by orthology)
- Key: -> activation, -| inhibition, => induced expression, =| repressed expression, --- binding, -+- dissociation, ..> indirect effect, -/- lost interaction, ... state change.
- Orthophosphate is linked to the complex of BJL86_0796 [pstB] + BJL86_0795 [pstA] + BJL86_0794 [pstC] + BJL86_0793 [pstS] (relation type not given)
- Lipopolysaccharide is linked to the complex of BJL86_0276 [wzt] + BJL86_0277 [wzm] (relation type not given)
- Alkanesulfonate is linked to the complex of BJL86_0201 [ssuB]/BJL86_2880 [ssuB] + BJL86_0200 [ssuC]/BJL86_2879 [ssuC] + BJL86_0199 [ssuA]/BJL86_2881 [ssuA] (relation type not given)
- Hemine is linked to the complex of BJL86_1654 [hrtA] + BJL86_1655 [hrtB] (relation type not given)
- Molybdate is linked to the complex of BJL86_2789 [modB] + BJL86_2790 [modA] (relation type not given)
- L-Glutamate is linked to the complex of BJL86_2206 [gluA] + BJL86_2209 [gluD] + BJL86_2208 [gluC] + BJL86_2207 [gluB] (relation type not given)
- Maltose/Maltodextrin is linked to BJL86_3295 [msmX] (relation type not given)
- Betaine/Choline/L-Proline is linked to the complex of BJL86_0704 [opuA] + BJL86_0703 [opuBD]/BJL86_0705 [opuBD] + BJL86_0702 [opuC]/BJL86_2017 [opuC] (relation type not given)
- Galactose oligosaccharide/Cyclomaltodextrin/Maltodextrin is linked to BJL86_3295 [msmX] (relation type not given)
- Melibiose/Raffinose/Isomaltotriose is linked to BJL86_3295 [msmX] (relation type not given)
- Mannitol/D-Sorbitol is linked to BJL86_3295 [msmX] (relation type not given)
- D-Methionine is linked to the complex of BJL86_0476 [metN] + BJL86_0477 [metI] + BJL86_0478 [metQ] (relation type not given)
- Urea is linked to the complex of BJL86_3304 [urtE] + BJL86_3303 [urtD] + BJL86_3302 [urtC] + BJL86_3301 [urtB] + BJL86_3300 [urtA] (relation type not given)
- Sucrose/Maltose/alpha,alpha-Trehalose is linked to BJL86_3295 [msmX] (relation type not given)
- Oligopeptide is linked to the complex of BJL86_0546 [oppF] + BJL86_0545 [oppC] + BJL86_0544 [oppB] + BJL86_0543 [oppA] (relation type not given)
- alpha,alpha-Trehalose/Maltose is linked to the complex of BJL86_3287 [thuG] + BJL86_3288 [thuF] + BJL86_3289 [thuE] (relation type not given)
- Cellobiose is linked to BJL86_3295 [msmX] (relation type not given)
- alpha-1,5-L-Arabinobiose/alpha-1,5-L-Arabinotriose/alpha-1,5-L-Arabinotetraose is linked to BJL86_3295 [msmX] (relation type not given)
- Chitobiose is linked to BJL86_3295 [msmX] (relation type not given)
- Phospholipid is linked to the complex of BJL86_2493 [mlaF] + BJL86_0627 [mlaE] group (BJL86_0627 [mlaE], BJL86_0628 [mlaE], BJL86_0747 [mlaE], BJL86_0748 [mlaE], BJL86_2491 [mlaE], BJL86_2492 [mlaE]) + BJL86_0629 [mlaD] group (BJL86_0629 [mlaD], BJL86_0630 [mlaD], BJL86_0631 [mlaD], BJL86_0632 [mlaD], BJL86_0633 [mlaD], BJL86_0634 [mlaD], BJL86_0749 [mlaD], BJL86_0750 [mlaD], BJL86_0751 [mlaD], BJL86_0752 [mlaD], BJL86_0753 [mlaD], BJL86_0754 [mlaD], BJL86_2485 [mlaD], BJL86_2486 [mlaD], BJL86_2487 [mlaD], BJL86_2488 [mlaD], BJL86_2489 [mlaD], BJL86_2490 [mlaD]) (relation type not given)
- Coelichelin/Fe-enterobactin is linked to the complex of BJL86_2130 [fepB]/BJL86_1181 [fagD]/BJL86_2270 [fagD] + BJL86_2129 [fepD] + BJL86_1179 [fepG]/BJL86_2128 [fepG] (relation type not given)
- D-Glucose/D-Mannose is linked to BJL86_3295 [msmX] (relation type not given)
- Zinc cation/Manganese/Fe2+ is linked to the complex of BJL86_1520 [troB] + BJL86_1522 [troD] + BJL86_1521 [troC] + BJL86_1519 [troA] (relation type not given)
- sn-Glycerol 3-phosphate is linked to the complex of BJL86_3039 [ugpC] + BJL86_3037 [ugpE] + BJL86_3036 [ugpA] + BJL86_3038 [ugpB] (relation type not given)

Genes
- BJL86_0199: Putative aliphatic sulfonates-binding protein [K15553]
- BJL86_2881: Putative aliphatic sulfonates-binding protein [K15553]
- BJL86_0200: Bicarbonate transport system permease protein CmpB [K15554]
- BJL86_2879: Putative aliphatic sulfonates transport permease protein SsuC [K15554]
- BJL86_0201: putative ABC transporter ATP-binding protein [K15555; EC 7.6.2.14]
- BJL86_2880: Aliphatic sulfonates import ATP-binding protein Ssu B [K15555; EC 7.6.2.14]
- BJL86_2790: Molybdate-binding protein [K02020]
- BJL86_2789: Molybdenum transport system permease protein ModB [K02018]
- BJL86_0702: Putative osmoprotectant uptake system substrate-binding protein OsmF [K05845]
- BJL86_2017: Hypothetical protein [K05845]
- BJL86_0703: Carnitine transport permease protein OpuCB [K05846]
- BJL86_0705: Choline transport system permease protein OpuBB [K05846]
- BJL86_0704: Glycine betaine/carnitine/choline transport ATP-binding protein OpuCA [K05847; EC 7.6.2.9]
- BJL86_3295: sn-glycerol-3-phosphate import ATP-binding protein UgpC [K10112; EC 7.5.2.-]
- BJL86_3289: Trehalose/maltose-binding protein MalE [K10236]
- BJL86_3288: Trehalose/maltose transport system permease protein MalF [K10237]
- BJL86_3287: Trehalose transport system permease protein SugB [K10238]
- BJL86_0629: Hypothetical protein [K02067]
- BJL86_0630: Hypothetical protein [K02067]
- BJL86_0631: Hypothetical protein [K02067]
- BJL86_0632: Hypothetical protein [K02067]
- BJL86_0633: Hypothetical protein [K02067]
- BJL86_0634: Hypothetical protein [K02067]
- BJL86_0749: Hypothetical protein [K02067]
- BJL86_0750: Hypothetical protein [K02067]
- BJL86_0751: Hypothetical protein [K02067]
- BJL86_0752: Hypothetical protein [K02067]
- BJL86_0753: Hypothetical protein [K02067]
- BJL86_0754: Hypothetical protein [K02067]
- BJL86_2485: Hypothetical protein [K02067]
- BJL86_2486: Hypothetical protein [K02067]
- BJL86_2487: Hypothetical protein [K02067]
- BJL86_2488: Hypothetical protein [K02067]
- BJL86_2489: Hypothetical protein [K02067]
- BJL86_2490: Hypothetical protein [K02067]
- BJL86_0627: Protein TRIGALACTOSYLDIACYLGLYCEROL 1, chloroplasti c [K02066]
- BJL86_0628: Protein TRIGALACTOSYLDIACYLGLYCEROL 1, chloroplasti c [K02066]
- BJL86_0747: putative ABC transporter permease protein [K02066]
- BJL86_0748: putative ABC transporter permease protein [K02066]
- BJL86_2491: Protein TRIGALACTOSYLDIACYLGLYCEROL 1, chloroplasti c [K02066]
- BJL86_2492: putative ABC transporter permease protein [K02066]
- BJL86_2493: putative ribonucleotide transport ATP-binding protein [K02065]
- BJL86_3038: sn-glycerol-3-phosphate-binding periplasmic protein UgpB [K05813]
- BJL86_3036: putative ABC transporter permease protein YurN [K05814]
- BJL86_3037: sn-glycerol-3-phosphate transport system permease protein UgpE [K05815]
- BJL86_3039: sn-glycerol-3-phosphate import ATP-binding protein UgpC [K05816; EC 7.6.2.10]
- BJL86_0793: Phosphate-binding protein PstS 3 [K02040]
- BJL86_0794: Phosphate transport system permease protein PstC 2 [K02037]
- BJL86_0795: Phosphate transport system permease protein PstA [K02038]
- BJL86_0796: Phosphate import ATP-binding protein PstB [K02036; EC 7.3.2.1]
- BJL86_2207: Glutamate-binding protein [K10005]
- BJL86_2208: Glutamate transport system permease protein GluC [K10006]
- BJL86_2209: Glutamate transport system permease protein GluD [K10007]
- BJL86_2206: Glutamate transport ATP-binding protein GluA [K10008; EC 7.4.2.1]
- BJL86_0478: Methionine-binding lipoprotein MetQ [K02073]
- BJL86_0477: putative D-methionine transport system permease protein MetI [K02072]
- BJL86_0476: Methionine import ATP-binding protein MetN [K02071]
- BJL86_3300: Aliphatic amidase expression-regulating protein [K11959]
- BJL86_3301: High-affinity branched-chain amino acid transport system permease protein LivH [K11960]
- BJL86_3302: High-affinity branched-chain amino acid transport system permease protein LivM [K11961]
- BJL86_3303: High-affinity branched-chain amino acid transport ATP-binding protein BraF [K11962]
- BJL86_3304: putative branched-chain amino acid transport ATP-binding protein LivF [K11963]
- BJL86_0543: Oligopeptide-binding protein OppA [K15580]
- BJL86_0544: Dipeptide transport system permease protein DppB [K15581]
- BJL86_0545: Oligopeptide transport system permease protein OppC [K15582]
- BJL86_0546: Glutathione import ATP-binding protein GsiA [K10823]
- BJL86_2130: Ferrienterobactin-binding periplasmic protein [K23185]
- BJL86_1181: Fe(3+)-citrate-binding protein YfmC [K25286]
- BJL86_2270: Hypothetical protein [K25286]
- BJL86_2129: Ferric enterobactin transport system permease prote in FepD [K23186]
- BJL86_1179: Ferric enterobactin transport system permease prote in FepG [K23187]
- BJL86_2128: Ferric enterobactin transport system permease prote in FepG [K23187]
- BJL86_1519: Manganese-binding lipoprotein MntA [K11707]
- BJL86_1521: Manganese transport system membrane protein MntC [K11708]
- BJL86_1522: Manganese transport system membrane protein MntD [K11709]
- BJL86_1520: Zinc transport system ATP-binding protein TroB [K11710; EC 7.2.2.5]
- BJL86_0277: O-antigen export system permease protein RfbD [K09690]
- BJL86_0276: O-antigen export system ATP-binding protein RfbE [K09691; EC 7.5.2.14]
- BJL86_1655: Putative hemin transport system permease protein Hr tB [K09813]
- BJL86_1654: Lipoprotein-releasing system ATP-binding protein Lo lD [K09814; EC 7.6.2.-]
- BJL86_2988: ATP-binding/permease protein CydC [K16012]
- BJL86_2987: ATP-binding/permease protein CydC [K16013]
